Folate Metabolism in Atopobium fossor DSM 15642
Subsystem of EMBL GEMs Atopobium fossor DSM 15642, a genome-scale metabolic model of Atopobium fossor DSM 15642. It holds 6 reactions and 4 genes.
The model file names no subsystems; reactions are grouped by the subsystem or pathway that their identifiers have in BiGG, VMH, KEGG or MetaCyc, so a group may be only a fragment of its pathway.

reaction | equation | compartment | EC | gene rule | PMID
Folate reductase | Nicotinamide adenine dinucleotide phosphate - reduced + Folate => 7,8-Dihydrofolate + Nicotinamide adenine dinucleotide phosphate | cytosol | 1.5.1.3 | WP_028264085.1 | -
Formate-tetrahydrofolate ligase | ATP + Formate + 5,6,7,8-Tetrahydrofolate => 10-Formyltetrahydrofolate + ADP + Phosphate | cytosol | 6.3.4.3 | WP_028264064.1 | -
Methenyltetrahydrofolate cyclohydrolase | H2O + 5,10-Methenyltetrahydrofolate <=> 10-Formyltetrahydrofolate + H+ | cytosol | 3.5.4.9 | WP_028264066.1 or WP_084522306.1 | -
Glycolaldehyde dehydrogenase | Glycolaldehyde + H2O + Nicotinamide adenine dinucleotide => Glycolate + 2 H+ + Nicotinamide adenine dinucleotide - reduced | cytosol | 1.2.1.21 | - | -
Glycine Cleavage System | Glycine + Nicotinamide adenine dinucleotide + 5,6,7,8-Tetrahydrofolate => CO2 + 5,10-Methylenetetrahydrofolate + Nicotinamide adenine dinucleotide - reduced + Ammonium | cytosol | 2.1.2.10 | - | -
Methylenetetrahydrofolate dehydrogenase (NADP) | 5,10-Methylenetetrahydrofolate + Nicotinamide adenine dinucleotide phosphate <=> 5,10-Methenyltetrahydrofolate + Nicotinamide adenine dinucleotide phosphate - reduced | cytosol | 1.5.1.5 | WP_028264066.1 | -

Genes: WP_028264085.1, WP_028264064.1, WP_028264066.1, WP_084522306.1